Adenosylcobalamin biosynthesis in Marinobacter salinexigens

Class: Cofactor biosynthesis. Proteins placed by automatic annotation (unreviewed entries).

Sub-pathway: adenosylcobalamin from cob(II)yrinate a,c-diamide
Step 2 of 7: corrinoid adenosyltransferase (EC 2.5.1.17). Genes: cobO (FWJ25_09025, A0A5B0VI28)
  2 cob(II)yrinate a,c diamide + reduced [electron-transfer flavoprotein] + 2 ATP = 2 adenosylcob(III)yrinate a,c-diamide + 2 triphosphate + oxidized [electron-transfer flavoprotein] + 3 H(+) [RHEA:11528]
  2 cob(II)alamin + reduced [electron-transfer flavoprotein] + 2 ATP = 2 adenosylcob(III)alamin + 2 triphosphate + oxidized [electron-transfer flavoprotein] + 3 H(+) [RHEA:28671]
Step 2 of 7: corrinoid adenosyltransferase (EC 2.5.1.17). Genes: FWJ25_10000 (A0A5B0VGN5)
  2 cob(II)alamin + reduced [electron-transfer flavoprotein] + 2 ATP = 2 adenosylcob(III)alamin + 2 triphosphate + oxidized [electron-transfer flavoprotein] + 3 H(+) [RHEA:28671]
  2 cob(II)yrinate a,c diamide + reduced [electron-transfer flavoprotein] + 2 ATP = 2 adenosylcob(III)yrinate a,c-diamide + 2 triphosphate + oxidized [electron-transfer flavoprotein] + 3 H(+) [RHEA:11528]
Step 5 of 7: adenosylcobinamide-phosphate guanylyltransferase (EC 2.7.7.62); adenosylcobinamide kinase (EC 2.7.1.156). Genes: cobU (FWJ25_08970, A0A5B0VKA7)
  adenosylcob(III)inamide phosphate + GTP + H(+) = adenosylcob(III)inamide-GDP + diphosphate [RHEA:22712]
  adenosylcob(III)inamide + ATP = adenosylcob(III)inamide phosphate + ADP + H(+) [RHEA:15769]
  adenosylcob(III)inamide + GTP = adenosylcob(III)inamide phosphate + GDP + H(+) [RHEA:15765]
Step 7 of 7: adenosylcobinamide-GDP ribazoletransferase (EC 2.7.8.26). Genes: cobS (FWJ25_09050, A0A5B0VIB0)
  alpha-ribazole 5'-phosphate + adenosylcob(III)inamide-GDP = adenosylcob(III)alamin 5'-phosphate + GMP + H(+) [RHEA:23560]
  alpha-ribazole + adenosylcob(III)inamide-GDP = adenosylcob(III)alamin + GMP + H(+) [RHEA:16049]

Not placed at a step:
Member: threonine-phosphate decarboxylase (EC 4.1.1.81). Genes: FWJ25_08990 (A0A5B0VIN3)
  O-phospho-L-threonine + H(+) = (R)-1-aminopropan-2-yl phosphate + CO2 [RHEA:11492]
Other members. Genes: cobQ (FWJ25_09030, A0A5B0VIY9), cobD (FWJ25_08985, A0A5B0VKJ1)
